A KEGG organism pathway
Organism: Sellimonas caecigallum (Prokaryotes > Bacteria > Clostridia > Sellimonas)
The steps and any description are KEGG's general ones. This genome's genes are matched to them by orthology.
Only part of this genome's gene assignments is listed here.

Reactions:
* L-Methionine => S-Adenosyl-L-methionine. Orthophosphate + Diphosphate + S-Adenosyl-L-methionine <=> ATP + L-Methionine + H2O (R00177, EC 2.5.1.6). Catalysed by S-adenosylmethionine synthetase: metK (ACI3DM_07145).

Name of this pathway: Biosynthesis of various plant secondary metabolites - Sellimonas caecigallum
KEGG pathway scag00999
Class: Metabolism > Biosynthesis of other secondary metabolites
